Urea cycle in Metarhizium anisopliae BRIP 53293

Class: Nitrogen metabolism. Proteins placed by automatic annotation (unreviewed entries).

Sub-pathway: L-ornithine and urea from L-arginine
Step 1 of 1: arginase (EC 3.5.3.1). Genes: H634G_00713 (A0A0D9PDM2)
  L-arginine + H2O = urea + L-ornithine [RHEA:20569]
